D-erythroascorbate biosynthesis in Metarhizium anisopliae BRIP 53293

Class: Cofactor biosynthesis. Proteins placed by automatic annotation (unreviewed entries).

Sub-pathway: dehydro-D-arabinono-1,4-lactone from D-arabinose
Step 2 of 2: D-arabinono-1,4-lactone oxidase (EC 1.1.3.37). Genes: H634G_01792 (A0A0D9PCZ3)
  D-arabinono-1,4-lactone + O2 = dehydro-D-arabinono-1,4-lactone + H2O2 + H(+) [RHEA:23756]
